L-tryptophan biosynthesis in Arachidicoccus rhizosphaerae

Class: Amino-acid biosynthesis. Proteins placed by automatic annotation (unreviewed entries).

Sub-pathway: L-tryptophan from chorismate
Step 2 of 5: anthranilate phosphoribosyltransferase (EC 2.4.2.18). Genes: trpD (SAMN05192529_103146, A0A1H3WNC0)
  N-(5-phospho-beta-D-ribosyl)anthranilate + diphosphate = 5-phospho-alpha-D-ribose 1-diphosphate + anthranilate [RHEA:11768]
Step 3 of 5: phosphoribosylanthranilate isomerase (EC 5.3.1.24). Genes: trpF (SAMN05192529_103148, A0A1H3WM99)
  N-(5-phospho-beta-D-ribosyl)anthranilate = 1-(2-carboxyphenylamino)-1-deoxy-D-ribulose 5-phosphate [RHEA:21540]
Step 4 of 5: indole-3-glycerol-phosphate synthase (EC 4.1.1.48). Genes: SAMN05192529_103147 (A0A1H3WM91)
  1-(2-carboxyphenylamino)-1-deoxy-D-ribulose 5-phosphate + H(+) = (1S,2R)-1-C-(indol-3-yl)glycerol 3-phosphate + CO2 + H2O [RHEA:23476]
Step 5 of 5: tryptophan synthase (EC 4.2.1.20). Genes: trpB (SAMN05192529_103150, A0A1H3WMI7), trpA (SAMN05192529_103151, A0A1H3WPS6)
  (1S,2R)-1-C-(indol-3-yl)glycerol 3-phosphate + L-serine = D-glyceraldehyde 3-phosphate + L-tryptophan + H2O [RHEA:10532]
